Organism: Brumimicrobium aurantiacum. Proteins placed by automatic annotation (unreviewed entries).

Sub-pathway: heme O from protoheme
Step 1 of 1: heme o synthase (EC 2.5.1.141). Genes: cyoE (DXU93_01475, A0A3E1F1K8)
  heme b + (2E,6E)-farnesyl diphosphate + H2O = Fe(II)-heme o + diphosphate [RHEA:28070]

Pathway: heme O biosynthesis (porphyrin-containing compound metabolism) in Brumimicrobium aurantiacum.
